NAD biosynthesis in Neorickettsia sennetsu Miyayama

Genome GCF_000013165.1 (Alphaproteobacteria); 4 of 9 orthologous groups present.

- NadA, Quinolinate synthase (COG0379; EC 2.5.1.72): NSE_RS03955 (WP_011452339.1, 315 aa)
  iminosuccinate + dihydroxyacetone phosphate = quinolinate + phosphate + 2 H2O + H(+)
- NadC, Nicotinate-nucleotide pyrophosphorylase (COG0157; EC 2.4.2.19): NSE_RS00470 (WP_041917466.1, 280 aa)
  nicotinate beta-D-ribonucleotide + CO2 + diphosphate = quinolinate + 5-phospho-alpha-D-ribose 1-diphosphate + 2 H(+)
- NadD, Nicotinate mononucleotide adenylyltransferase (COG1057; EC 2.7.7.18): NSE_RS02890 (WP_011452093.1, 178 aa)
  nicotinate beta-D-ribonucleotide + ATP + H(+) = deamido-NAD(+) + diphosphate
- NadE, NAD+ synthase (COG0171; EC 6.3.1.5): NSE_RS00395 (WP_011451503.1, 268 aa)
  deamido-NAD(+) + NH4(+) + ATP = AMP + diphosphate + NAD(+) + H(+)
Not found in this genome: NadB (COG0029), PncB (COG1488), NadR (COG1056), PncC (COG1546), NadR3 (COG3172)
